esomeprazole pharmacokinetics pathway
Sus scrofa, Rat Genome Database Pathway Ontology annotations

The pathway of processing - absorption, distribution, metabolism or elimination - of esomeprazole, a compound in the class of proton pump inhibitors used in the treatment of acid-related disorders. Genetic variations can result in changes in the availability of the drug.

Identifier: PW:0002183
Parent terms: is a esomeprazole drug pathway
Evidence codes: ISO sequence orthology

Genes annotated directly (2):
- ATP4B (ATPase H+/K+ transporting subunit beta): ISO from SMPDB
- ATP4A (ATPase H+/K+ transporting subunit alpha): ISO from SMPDB
